One subsystem of EMBL GEMs Flavihumibacter petaseus NBRC 106054, a genome-scale metabolic model of Flavihumibacter petaseus NBRC 106054: 4 reactions and 3 genes.
The model file names no subsystems; reactions are grouped by the subsystem or pathway that their identifiers have in BiGG, VMH, KEGG or MetaCyc, so a group may be only a fragment of its pathway.

1. 3-hydroxyacyl-CoA dehydratase (3-hydroxyisobutyryl-CoA) (mitochondria), EC 4.2.1.17
   H2O + 2-Methylprop-2-enoyl-CoA -> (S)-3-Hydroxyisobutyryl-CoA  (cytosol)

2. 2 Methylprop 2 enoyl CoA  2 Methylbut 2 enoyl CoA, EC 4.2.1.17
   H2O + Trans-2-Methylbut-2-enoyl-CoA <-> (S)-3-Hydroxy-2-methylbutyryl-CoA  (cytosol)
   Genes: WP_046368106.1

3. 3 hydroxyacyl CoA dehydrogenase  2 Methylacetoacetyl CoA, EC 1.1.1.35
   NAD+ + (S)-3-Hydroxy-2-methylbutyryl-CoA <-> H+ + NADH + 2-Methyl-3-acetoacetyl-CoA  (cytosol)
   Genes: WP_046370937.1

4. 2-Methylacetyl-CoA thiolase, EC 2.3.1.9
   CoA + 2-Methyl-3-acetoacetyl-CoA -> Acetyl-CoA + Propanoyl-CoA  (cytosol)
   Genes: WP_046370984.1

Subsystem: Valine, leucine and isoleucine degradation